# Acarbose and validamycin biosynthesis - Delftia lacustris
KEGG pathway dla00525
Organism: Delftia lacustris (Prokaryotes > Bacteria > Betaproteobacteria > Delftia)
The steps and any description are KEGG's general ones. This genome's genes are matched to them by orthology.
Class: Metabolism > Biosynthesis of other secondary metabolites

## Reactions
D-Glucose 1-phosphate => dTDP-glucose. dTTP + D-Glucose 1-phosphate <=> Diphosphate + dTDP-glucose (R02328, EC 2.7.7.24). Catalysed by glucose-1-phosphate thymidylyltransferase: rfbA (I6G47_18155).
dTDP-glucose => dTDP-4-oxo-6-deoxy-D-glucose. dTDP-glucose <=> dTDP-4-oxo-6-deoxy-D-glucose + H2O (R06513, EC 4.2.1.46). Catalysed by dTDP-glucose 4,6-dehydratase: rfbB (I6G47_18165).
